Organism: Aegilops tauschii
Source: MapMan bin assignment (PLAZA 5.0)

Genes assigned to this bin (2):
- AET4Gv20597600
- AET4Gv20619200

MapMan bin: Cell cycle organisation > cell cycle control > cyclin-dependent regulation > cyclin activities > cyclin (SDS)
Identifier: 13.1.1.1.11
Parent bin: Cell cycle organisation > cell cycle control > cyclin-dependent regulation > cyclin activities
